Organism: Carpinus fangiana
Source: MapMan bin assignment (PLAZA 5.0)

Genes assigned to this bin (3):
- Cfa009769
- Cfa010763
- Cfa016849

MapMan bin: Nutrient uptake > metal homeostasis > iron > long-distance iron transport > ferric-citrate complex transporter (FRD)
Identifier: 25.4.2.5.1
Parent bin: Nutrient uptake > metal homeostasis > iron > long-distance iron transport
